Organism: Pseudomonas poae. Proteins placed by automatic annotation (unreviewed entries).

Sub-pathway: 5-oxo-4,5-dihydro-2-furylacetate from catechol
Step 3 of 3: muconolactone Delta-isomerase (EC 5.3.3.4). Genes: catC (CQZ99_22750, A0A2S9ECN9)
  (S)-muconolactone = (4,5-dihydro-5-oxofuran-2-yl)-acetate [RHEA:12348]

Sub-pathway: acetyl-CoA and succinyl-CoA from 3-oxoadipate
Step 1 of 2: 3-oxoadipate CoA-transferase (EC 2.8.3.6). Genes: CQZ99_28070 (A0A2S9E0U7), CQZ99_28075 (A0A2S9E0V6), CQZ99_23505 (A0A2S9EBA5), CQZ99_11975 (A0A2S9ET97), CQZ99_11980 (A0A2S9ETD5)
  3-oxoadipate + succinyl-CoA = 3-oxoadipyl-CoA + succinate [RHEA:12048]

Pathway: beta-ketoadipate pathway (aromatic compound metabolism) in Pseudomonas poae.
